Lipid IV(A) biosynthesis in Pararhodobacter marinus

Class: Glycolipid biosynthesis. Proteins placed by automatic annotation (unreviewed entries).

Sub-pathway: lipid IV(A) from (3R)-3-hydroxytetradecanoyl-[acyl-carrier-protein] and UDP-N-acetyl-alpha-D-glucosamine
Step 2 of 6: UDP-3-O-acyl-N-acetylglucosamine deacetylase (EC 3.5.1.108). Genes: lpxC (C4N9_09885, A0A2U2CBI8)
  a UDP-3-O-[(3R)-3-hydroxyacyl]-N-acetyl-alpha-D-glucosamine + H2O = a UDP-3-O-[(3R)-3-hydroxyacyl]-alpha-D-glucosamine + acetate [RHEA:67816]
Step 6 of 6: tetraacyldisaccharide 4'-kinase (EC 2.7.1.130). Genes: lpxK (C4N9_00965, A0A2U2CIB7)
  a lipid A disaccharide + ATP = a lipid IVA + ADP + H(+) [RHEA:67840]
